A KEGG organism pathway
Organism: Capra hircus (goat) (Eukaryotes > Animals > Mammals > Artiodactyla) (part 1 of 2)
Derived from the reference map by orthology, which does not show that the pathway is active here.

Interactions and regulation (reference wiring, genes placed by orthology):
Key: -> activation, -| inhibition, => induced expression, =| repressed expression, --- binding, -+- dissociation, ..> indirect effect, -/- lost interaction, ... state change.
Testosterone -> AR
Dihydrotestosterone -> AR
the complex of AR + HSP90AA1/HSP90AB1/HSP90B1 -> AR
Progesterone/Flutamide/Estradiol-17beta -> AR
Cholesterol --- SHH
SHH -| PTCH1
PTCH1 -| SMO
SMO -> SUFU
SUFU -/- GLI1/GLI2/GLI3
GLI1/GLI2/GLI3 => BMP2/BMP4; GLI1; WNT1 group (WNT1, WNT2, WNT2B, WNT3, WNT3A, WNT4, WNT5A, WNT5B, WNT6, WNT7A, WNT7B, WNT8B, WNT8A, WNT9B, WNT9A, WNT10B, WNT10A, WNT11, WNT16); HHIP; PTCH1/PTCH2
JAG1/JAG2 -> NOTCH1 group (NOTCH1, NOTCH2, NOTCH3, NOTCH4)
NOTCH1 group => ERBB2; HES1/HES5; HEY1/HEY2/HEYL; FLT4
DLL4/DLL1/DLL3 -> NOTCH1 group
Fumarate -| EGLN3/EGLN1/EGLN2
EGLN3/EGLN1/EGLN2 -/- HIF1A/EPAS1
HIF1A/EPAS1 => SLC2A1; VEGFA group (VEGFA, VEGFB, PGF, VEGFD, VEGFC); PDGFB; TGFB1/TGFB2/TGFB3; TGFA
HIF1A/EPAS1 --- ARNT/ARNT2; EP300/CREBBP
the complex of ELOB + ELOC + VHL + CUL2 + RBX1/102188771 [RBX1] -/- HIF1A/EPAS1
Acrolein -| KEAP1
KEAP1 -| NFE2L2
NFE2L2 => HMOX1; NQO1; MGST3 group (MGST3, MGST2, GSTM3, GSTO2, MGST1, 100861222 [GST], 102173702 [GST], 102174170 [GST], 102174444 [GST], 102174708 [GST], 102175171 [GST], 102178383 [GST], 102179973 [GST], 102185621 [GST], 102189370 [GST], 102189813 [GST], 102190016 [GST], 102190481 [GST], 106503993 [GST], 108633298 [GST], 108637838 [GST], 100861197 [GSTP], 102184041 [GSTP]); TXNRD3/TXNRD1/TXNRD2
4-Hydroxynonenal -| KEAP1
Superoxide -| KEAP1
Hydrogen peroxide -| KEAP1
Hydroperoxyl radical -| KEAP1
Hydroxyl radical -| KEAP1
FASLG -> FAS
FAS -> FADD
FADD -> CASP8
CASP8 -> BID
BID ..> 102173997 [CYC]/106501717 [CYC]
102173997 [CYC]/106501717 [CYC] -> CASP9
102173997 [CYC]/106501717 [CYC] --- APAF1
CASP9 -> CASP3/CASP7
TGFB1/TGFB2/TGFB3 -> the complex of TGFBR1 + TGFBR2
the complex of TGFBR1 + TGFBR2 -/- SMAD2/SMAD3
SMAD2/SMAD3 --- SMAD4
CASP3 -> 102173800 [DCC]
102173800 [DCC] -/- the complex of CASP9 + APPL1
the complex of CASP9 + APPL1 -/- CASP3
KIF7 --- SUFU
Nitric oxide -| KEAP1
BCL2L1/102183607 [BCL2L1] -| BAX; BAK1
BAK1 -> 102173997 [CYC]/106501717 [CYC]
BAX -> 102173997 [CYC]/106501717 [CYC]
PMAIP1/108633288 [PMAIP1] -| BCL2
BCL2 -| BAX
BAD -| BCL2
BBC3 -| BCL2
BCL2L11 -| BCL2
MECOM -> the complex of CTBP2/CTBP1 + HDAC2/HDAC1
WNT1 group -> the complex of FZD7 group (FZD7, FZD1, FZD2, FZD3, FZD4, FZD5, FZD8, FZD6, FZD10, FZD9) + LRP6/LRP5
the complex of FZD7 group + LRP6/LRP5 -> DVL3/DVL2/DVL1
DVL3/DVL2/DVL1 -| GSK3B
GSK3B -/- CTNNB1
CTNNB1 -> TCF7 group (TCF7, TCF7L1, TCF7L2, LEF1)
TCF7 group => BIRC5; MYC; CCND1
F2 -> F2R group (F2R, F2RL3, LPAR1, LPAR2, LPAR3, LPAR4, LPAR5, LPAR6, AGTR1); CXCR4
AGT -> F2R group; CXCR4
FRAT1/FRAT2 --- DVL3/DVL2/DVL1
RUNX1/MECOM -> the complex of CTBP2/CTBP1 + HDAC2/HDAC1
Prostaglandin E2 -> PTGER1 group (PTGER1, PTGER2, PTGER3, PTGER4)
CXCL12 -> CXCR4
1-Acyl-sn-glycerol 3-phosphate -> F2R group; CXCR4
108636541 [CDKN2A] -/- MDM2
MDM2 -| TP53
TP53 -/- CDKN1A; GADD45A/GADD45B/GADD45G; BAK1; POLK; BAX; DDB2
CDKN1A -| the complex of CCND1/CCND2/CCND3 + CDK4/CDK6
the complex of CCND1/CCND2/CCND3 + CDK4/CDK6 phosphorylates RB1
RB1 -+- E2F1/E2F2/E2F3
COL4A1 group (COL4A1, COL4A2, COL4A6, COL4A5, COL4A4, COL4A3, LAMA1, LAMA2, LAMA5, LAMA3, LAMA4, LAMB1, LAMB3, LAMB4, LAMC1, LAMC2, LAMC3, FN1, 108633195 [COL4A], 102179246 [LAMB2], 102183372 [LAMB2]) -> the complex of ITGB1 + ITGA2 group (ITGA2, ITGA2B, ITGA3, ITGA6, ITGAV)
the complex of ITGB1 + ITGA2 group -> PTK2
PTK2 -> PIK3CA group (PIK3CA, PIK3CD, PIK3CB, PIK3R2, PIK3R3, PIK3R1)
PIK3CA group -> Phosphatidylinositol-3,4,5-trisphosphate
Phosphatidylinositol-3,4,5-trisphosphate -> AKT1/AKT3/AKT2
AKT1/AKT3/AKT2 -| GSK3B; CASP9; BAD; FOXO1; CDKN1B; CDKN1A (phosphorylation)
AKT1/AKT3/AKT2 -> CHUK/IKBKB/IKBKG; MTOR; MDM2 (phosphorylation)
CHUK/IKBKB/IKBKG phosphorylates NFKBIA
NFKBIA -+- NFKB1/NFKB2/RELA
NFKB1/NFKB2/RELA => PTGS2; NOS2; BCL2; BIRC2 group (BIRC2, BIRC3, XIAP, BIRC7); BCL2L1/102183607 [BCL2L1]; TRAF1 group (TRAF1, TRAF2, TRAF3, TRAF4, TRAF5, TRAF6); CCND1
MTOR -> RPS6KB1/RPS6KB2/102169319 [RPS6KB] (phosphorylation)
BAD -| BCL2L1/102183607 [BCL2L1]
F2 -> BDKRB1 group (BDKRB1, BDKRB2, EDNRA, EDNRB)
BDKRB1 group -> GNA11/102189950 [GNAQ]
GNA11/102189950 [GNAQ] -> PLCB2 group (PLCB2, PLCB4, PLCB1, PLCB3)
PLCB2 group -> D-myo-Inositol 1,4,5-trisphosphate; Diacylglycerol; Calcium cation
Calcium cation -> RASGRP1 group (RASGRP1, RASGRP2, RASGRP3, RASGRP4)
RASGRP1 group -> KRAS/HRAS/NRAS
KRAS/HRAS/NRAS -> ARAF/BRAF/RAF1; PIK3CA group; RASSF1; RALGDS
ARAF/BRAF/RAF1 -> MAP2K1/MAP2K2 (phosphorylation)
MAP2K1/MAP2K2 -> MAPK1/MAPK3 (phosphorylation)
MAPK1/MAPK3 -> JUN; FOS; MYC; ETS1; RPS6KA5 (phosphorylation)
MYC => VEGFA group; CXCL8; MMP1/MMP2/MMP9; CCND1; CDK4
FOS => VEGFA group; CXCL8; MMP1/MMP2/MMP9; CCND1; CDK4
JUN => VEGFA group; CXCL8; MMP1/MMP2/MMP9; CCND1; CDK4
RPS6KA5 => MYC
ETS1 => VEGFA group; MMP1/MMP2/MMP9; CXCL8; CCND1; CDK4
RASSF1 -/- STK4; CCND1
RALGDS -> RALA/RALB; RAC1 group (RAC1, RAC2, RAC3, RHOA)
RAC1 group ..> MAPK8/MAPK9/MAPK10
RALA/RALB -> RALBP1; PLD1/PLD2
PLD1/PLD2 -> Phosphatidate
RALBP1 -| CDC42 group (CDC42, RAC1, RAC2, RAC3)
Diacylglycerol -> PRKCA/PRKCB/PRKCG; RASGRP1 group
KNG1 -> BDKRB1 group
EDN1 -> BDKRB1 group
BCR/ABL1/106503061 [BCR1] -> STAT5B/102185866 [STAT5A]; GRB2
BCR/ABL1/106503061 [BCR1] -> the complex of CRK/CRKL + CBL (phosphorylation)
the complex of CRK/CRKL + CBL -> PIK3CA group
STAT5B/102185866 [STAT5A] => BCL2L1/102183607 [BCL2L1]; PIM1/PIM2
GRB2 -> SOS2/SOS1
SOS2/SOS1 -> KRAS/HRAS/NRAS
PTEN -/- Phosphatidylinositol-3,4,5-trisphosphate
NKX3-1 -/- AKT1/AKT3/AKT2
108636541 [CDKN2A] -/- the complex of CCND1/CCND2/CCND3 + CDK4/CDK6
TERT -> DNA
the complex of MYC + MAX -| ZBTB17
the complex of MYC + MAX => CKS1B/CKS2
ZBTB17 => CDKN2B
CDKN2B -| the complex of CCND1/CCND2/CCND3 + CDK4/CDK6
CKS1B/CKS2 -> the complex of SKP2 + SKP1 group (SKP1, CUL1, RBX1, 102174738 [SKP1], 102188771 [RBX1])
the complex of SKP2 + SKP1 group -| CDKN1B
CDKN1B -| the complex of CDK2 + CCNE1/CCNE2
the complex of CDK2 + CCNE1/CCNE2 phosphorylates RB1
AGT -> BDKRB1 group
IL2 group (IL2, IL4, IL5, IL6, IL7, IL12A, IL12B, IL13, IL15, IL23A, EPO, IFNA, IFNG, 102190507 [IL3], 102174842 [IFNA], 102179943 [IFNA], 102180761 [IFNA], 102181299 [IFNA], 108633160 [IFNA], 108635529 [IFNA], 108636621 [IFNA], 108636627 [IFNA]) -> IL2RA group (IL2RA, IL2RG, IL3RA, IL4R, CSF2RB, IL5RA, IL6R, IL6ST, IL7R, IL12RB1, IL12RB2, IL13RA1, IL15RA, IL23R, EPOR, IFNAR1, IFNAR2, IFNGR1, IFNGR2)
IL2RA group -> JAK1/JAK2/JAK3
JAK1/JAK2/JAK3 -> STAT3; STAT1; STAT5B/102185866 [STAT5A]; STAT2/STAT4/STAT6 (phosphorylation)
STAT3 => VEGFA group
STAT1 => VEGFA group
TGFA -> EGFR
EGFR -> PIK3CA group; JAK1/JAK2/JAK3; PLCG1/PLCG2
PLCG1/PLCG2 -> Diacylglycerol; Calcium cation
PRKCA/PRKCB/PRKCG -> ARAF/BRAF/RAF1; ELK1
PRKCA/PRKCB/PRKCG ..> KRAS/HRAS/NRAS
Calcium cation -> PRKCA/PRKCB/PRKCG; CALM3 group (CALM3, CALML4, CALM2, CALM1, CALML6, 102175311 [CALM], 106502751 [CALM])
CALM3 group -> CAMK2D group (CAMK2D, CAMK2B, CAMK2A, CAMK2G)
CAMK2D group -> KRAS/HRAS/NRAS (indirect effect)
PDGFA/PDGFB -> PDGFRA/PDGFRB
PDGFRA/PDGFRB -> PLCG1/PLCG2; GRB2; PIK3CA group
IGF1/IGF2 -> IGF1R
IGF1R -> PLCG1/PLCG2; GRB2; PIK3CA group
KITLG -> KIT
KIT -> PIK3CA group; GRB2
FLT3LG -> FLT3
FLT3 -> PIK3CA group; GRB2
EGF -> EGFR
ERBB2 -> PIK3CA group; JAK1/JAK2/JAK3
EML4/ALK -> JAK1/JAK2/JAK3; PIK3CA group
EML4/ALK -> KRAS/HRAS/NRAS (indirect effect)
RASSF5 --- RASSF1
HGF -> MET
MET -> GRB2
FGF1 group (FGF1, FGF2, FGF17, FGF9, FGF4, FGF5, FGF20, FGF22, FGF10, FGF18, FGF7, FGF8, FGF16, FGF6, FGF3, FGF19, FGF21, FGF23) -> FGFR1/FGFR2/FGFR4
FGFR1/FGFR2/FGFR4 -> GRB2
NTRK1 group (NTRK1, TPM3, TPR, TFG) ..> KRAS/HRAS/NRAS
RET/CCDC6/NCOA4 ..> KRAS/HRAS/NRAS
RASSF1 -/- KRAS/HRAS/NRAS
DAPK2/DAPK3/DAPK1 -/- MAPK1/MAPK3
PAX8/PPARG --- RXRB/RXRG/108634606 [RXRA]
Estradiol-17beta --- the complex of NCOA1/NCOA3 + FOS/JUN/SP1 + ESR1/ESR2
the complex of NCOA1/NCOA3 + FOS/JUN/SP1 + ESR1/ESR2 => CCND1; MYC; PPARD
ZBTB16/RARA => JUP; CCNA1/CCNA2
JUP => PPARD; MYC; CCND1
JUP --- TCF7 group
PML/RARA -| SPI1
PML/RARA => JUP; CCNA1/CCNA2
SPI1 -/- CSF3R; CSF2RA; CSF1R
RUNX1/RUNX1T1 -| SPI1; CEBPA
RUNX1/RUNX1T1 => JUP
RUNX1/RUNX1T1 -/- CSF1R
CEBPA -/- CSF3R; IL6; E2F1/E2F2/E2F3; MYC
RUNX1 -/- CSF1R
EML4/ALK -> PLCG1/PLCG2
Retinoate/9-cis-Retinoic acid -/- the complex of RARB + RXRB/RXRG/108634606 [RXRA]
Estradiol-17beta --- ESR1/ESR2

Genes:
WNT2 (102180281): protein Wnt-2 [K00182]
WNT2B (102182009): protein Wnt-2b [K00182]
WNT3 (102169703): proto-oncogene Wnt-3 [K00312]
WNT3A (102184049): protein Wnt-3a [K00312]
NQO1 (102173771): NAD(P)H dehydrogenase [quinone] 1 [K00355; EC 1.6.5.2]
WNT4 (102187819): protein Wnt-4 isoform X1 [K00408]
WNT5A (102170921): protein Wnt-5a isoform X1 [K00444]
WNT5B (102176310): protein Wnt-5b [K00444]
WNT6 (108637658): protein Wnt-6 [K00445]
HMOX1 (100860951): heme oxygenase 1 [K00510; EC 1.14.14.18]
WNT7A (102171665): protein Wnt-7a [K00572]
WNT7B (102176768): protein Wnt-7b isoform X1 [K00572]
WNT8B (102176193): protein Wnt-8b [K00714]
WNT8A (102184053): protein Wnt-8a isoform X2 [K00714]
MGST3 (100860758): microsomal glutathione S-transferase 3 [K00799; EC 2.5.1.18]
100861222: glutathione S-transferase Mu 1 [K00799; EC 2.5.1.18]
102173702: glutathione S-transferase A2 [K00799; EC 2.5.1.18]
102174170: glutathione S-transferase A1 [K00799; EC 2.5.1.18]
102174444: glutathione S-transferase A2 [K00799; EC 2.5.1.18]
102174708: glutathione S-transferase A4-like [K00799; EC 2.5.1.18]
102175171: glutathione S-transferase A4 [K00799; EC 2.5.1.18]
102178383: glutathione S-transferase theta-1 [K00799; EC 2.5.1.18]
102179973: glutathione S-transferase theta-4 [K00799; EC 2.5.1.18]
MGST2 (102185021): microsomal glutathione S-transferase 2 isoform X1 [K00799; EC 2.5.1.18]
102185621: glutathione S-transferase Mu 1 isoform X1 [K00799; EC 2.5.1.18]
GSTM3 (102188913): glutathione S-transferase Mu 3 [K00799; EC 2.5.1.18]
102189370: glutathione S-transferase omega-1 isoform X1 [K00799; EC 2.5.1.18]
102189813: glutathione S-transferase Mu 1 [K00799; EC 2.5.1.18]
102190016: glutathione S-transferase omega-1 [K00799; EC 2.5.1.18]
102190481: glutathione S-transferase Mu 1 isoform X1 [K00799; EC 2.5.1.18]
GSTO2 (102190488): glutathione S-transferase omega-2 [K00799; EC 2.5.1.18]
106503993: glutathione S-transferase Mu 1 [K00799; EC 2.5.1.18]
108633298: glutathione S-transferase Mu 1-like [K00799; EC 2.5.1.18]
MGST1 (108636034): microsomal glutathione S-transferase 1 [K00799; EC 2.5.1.18]
108637838: glutathione S-transferase theta-1 isoform X1 [K00799; EC 2.5.1.18]
PIK3CA (102168391): phosphatidylinositol 4,5-bisphosphate 3-kinase catalytic subunit alpha isoform [K00922; EC 2.7.1.153]
PIK3CD (102177551): phosphatidylinositol 4,5-bisphosphate 3-kinase catalytic subunit delta isoform isoform X1 [K00922; EC 2.7.1.153]
PIK3CB (102185042): phosphatidylinositol 4,5-bisphosphate 3-kinase catalytic subunit beta isoform [K00922; EC 2.7.1.153]
WNT9B (102169419): protein Wnt-9b [K01064]
WNT9A (102184896): protein Wnt-9a [K01064]
PTEN (102185891): phosphatidylinositol 3,4,5-trisphosphate 3-phosphatase and dual-specificity protein phosphatase PTEN isoform X2 [K01110; EC 3.1.3.16, 3.1.3.48, 3.1.3.67]
PLD1 (102174434): phospholipase D1 isoform X5 [K01115; EC 3.1.4.4]
PLD2 (102176556): phospholipase D2 [K01115; EC 3.1.4.4]
PLCG1 (102181878): 1-phosphatidylinositol 4,5-bisphosphate phosphodiesterase gamma-1 isoform X1 [K01116; EC 3.1.4.11]
F2 (102185018): prothrombin [K01313; EC 3.4.21.5]
WNT10B (102169259): protein Wnt-10b [K01357]
WNT10A (102177945): protein Wnt-10a [K01357]
WNT11 (102175498): protein Wnt-11 isoform X1 [K01384]
MMP1 (102170620): interstitial collagenase [K01388; EC 3.4.24.7]
MMP2 (102184364): 72 kDa type IV collagenase [K01398; EC 3.4.24.24]
MMP9 (102168469): matrix metalloproteinase-9 precursor [K01403; EC 3.4.24.35]
WNT16 (102191205): protein Wnt-16 [K01558]
FH (102188964): fumarate hydratase, mitochondrial [K01679; EC 4.2.1.2]
APAF1 (102188830): apoptotic protease-activating factor 1 [K02084]
APC2 (102177435): LOW QUALITY PROTEIN: adenomatous polyposis coli protein 2 [K02085]
APC (102184724): adenomatous polyposis coli protein isoform X1 [K02085]
CDK4 (102171306): cyclin-dependent kinase 4 [K02089; EC 2.7.11.22]
CDK6 (102180182): cyclin-dependent kinase 6 [K02091; EC 2.7.11.22]
CTNNB1 (102191742): catenin beta-1 [K02105]
AXIN1 (102170375): axin-1 isoform X1 [K02157]
BAD (102189930): bcl2-associated agonist of cell death [K02158]
BAX (100846984): apoptosis regulator BAX isoform X3 [K02159]
BCL2 (100861254): apoptosis regulator Bcl-2 [K02161]
CALM3 (102169697): calmodulin [K02183]
CALML4 (102171428): calmodulin-like protein 4 isoform X1 [K02183]
CALM2 (102172164): calmodulin isoform X1 [K02183]
102175311: calmodulin [K02183]
CALM1 (102185007): calmodulin [K02183]
CALML6 (102187248): LOW QUALITY PROTEIN: calmodulin-like protein 6 [K02183]
106502751: calmodulin-like protein 3 [K02183]
CASP3 (102177031): caspase-3 [K02187; EC 3.4.22.56]
CDK2 (100860751): cyclin-dependent kinase 2 [K02206; EC 2.7.11.22]
CKS1B (102170650): cyclin-dependent kinase regulatory subunit CKS1 [K02219]
CKS2 (102171977): cyclin-dependent kinase regulatory subunit CKS1 [K02219]
FZD2 (102188440): frizzled-2 [K02235]
FZD3 (102178446): frizzled-3 [K02329]
DVL3 (102182444): segment polarity protein dishevelled homolog DVL-3 isoform X1 [K02353]
DVL2 (102188083): segment polarity protein dishevelled homolog DVL-2 isoform X1 [K02353]
DVL1 (102189698): segment polarity protein dishevelled homolog DVL-1 isoform X1 [K02353]
FZD4 (102184122): frizzled-4 [K02354]
FADD (102170760): FAS-associated death domain protein [K02373]
FZD5 (102175724): frizzled-5 [K02375]
FZD8 (106502750): frizzled-8 [K02375]
FZD6 (102170617): frizzled-6 [K02376]
FZD7 (102172948): frizzled-7 [K02432]
FZD1 (102183205): frizzled-1 [K02432]
NFKB1 (102175660): nuclear factor NF-kappa-B p105 subunit isoform X1 [K02580]
NOTCH1 (102172636): LOW QUALITY PROTEIN: neurogenic locus notch homolog protein 1 [K02599]
TCF7 (102173736): transcription factor 7 isoform X1 [K02620]
PIK3R2 (102170135): phosphatidylinositol 3-kinase regulatory subunit beta isoform X1 [K02649]
PIK3R3 (102179343): phosphatidylinositol 3-kinase regulatory subunit gamma [K02649]
PIK3R1 (102188710): phosphatidylinositol 3-kinase regulatory subunit alpha isoform X1 [K02649]
PRKCA (102180890): protein kinase C alpha type [K02677; EC 2.7.11.13]
ETS1 (100860919): protein C-ets-1 [K02678]
HRAS (102186668): GTPase HRas isoform X1 [K02833]
FZD10 (102174961): frizzled-10 [K02842]
FZD9 (102180448): frizzled-9 [K02842]
LRP6 (102177417): low-density lipoprotein receptor-related protein 6 isoform X1 [K03068]
LRP5 (106503755): low-density lipoprotein receptor-related protein 5 isoform X1 [K03068]
FRAT1 (108634040): proto-oncogene FRAT1 [K03069]
GSK3B (102176363): glycogen synthase kinase-3 beta isoform X1 [K03083; EC 2.7.11.26]
102174738: S-phase kinase-associated protein 1 [K03094]
SKP1 (108633185): S-phase kinase-associated protein 1 [K03094]
FRAT2 (108634037): GSK-3-binding protein FRAT2 [K03096]
SOS2 (102184154): son of sevenless homolog 2 [K03099]
SOS1 (102185660): son of sevenless homolog 1 isoform X1 [K03099]
TRAF1 (102182975): TNF receptor-associated factor 1 [K03172]
TRAF2 (102184255): TNF receptor-associated factor 2 isoform X1 [K03173; EC 2.3.2.27]
TRAF3 (102171742): TNF receptor-associated factor 3 [K03174]
TRAF6 (102172830): TNF receptor-associated factor 6 isoform X1 [K03175; EC 2.3.2.27]
NTRK1 (102172584): high affinity nerve growth factor receptor isoform X1 [K03176; EC 2.7.10.1]
WNT1 (102180014): proto-oncogene Wnt-1 [K03209]
CUL1 (102189276): cullin-1 [K03347]
POLK (102170426): DNA polymerase kappa isoform X1 [K03511; EC 2.7.7.7]
RBX1 (102187112): E3 ubiquitin-protein ligase RBX1 isoform X1 [K03868; EC 2.3.2.32]
102188771: E3 ubiquitin-protein ligase RBX1 [K03868; EC 2.3.2.32]
CUL2 (102184164): cullin-2 [K03870]
VHL (102182921): von Hippel-Lindau disease tumor suppressor [K03871]
ELOC (102182517): transcription elongation factor B polypeptide 1 [K03872]
ELOB (102175351): transcription elongation factor B polypeptide 2 [K03873]
SKP2 (102172762): S-phase kinase-associated protein 2 isoform X1 [K03875]
KNG1 (102174978): kininogen-1 isoform X1 [K03898]
F2R (102187491): proteinase-activated receptor 1 isoform X1 [K03914]
BDKRB1 (108633196): B1 bradykinin receptor [K03915]
BDKRB2 (102187899): B2 bradykinin receptor [K03916]
HSP90AA1 (100860851): heat shock protein HSP 90-alpha [K04079]
HSP90AB1 (100861006): heat shock protein HSP 90-beta [K04079]
AGTR1 (102174163): type-1 angiotensin II receptor [K04166]
CXCR4 (102169916): C-X-C chemokine receptor type 4 [K04189]
EDNRA (102174144): endothelin-1 receptor isoform X1 [K04197]
EDNRB (102186699): endothelin B receptor [K04198]
F2RL3 (106502258): coagulation factor II (thrombin) receptor-like 3 [K04236]
PTGER1 (102187936): prostaglandin E2 receptor EP1 subtype [K04258]
PTGER2 (102181502): prostaglandin E receptor 2 [K04259]
PTGER3 (102178500): prostaglandin E2 receptor EP3 subtype isoform X1 [K04260]
PTGER4 (102188631): prostaglandin E2 receptor EP4 subtype [K04261]
LPAR6 (102183611): lysophosphatidic acid receptor 6 [K04273]
LPAR4 (102184511): lysophosphatidic acid receptor 4 [K04275]
LPAR1 (102189399): lysophosphatidic acid receptor 1 [K04289]
LPAR2 (102187119): lysophosphatidic acid receptor 2 [K04291]
LPAR3 (102186820): lysophosphatidic acid receptor 3 [K04294]
PRKACB (102168790): cAMP-dependent protein kinase catalytic subunit beta isoform X1 [K04345; EC 2.7.11.11]
PRKACA (102173379): cAMP-dependent protein kinase catalytic subunit alpha [K04345; EC 2.7.11.11]
GNA12 (102185175): guanine nucleotide-binding protein subunit alpha-12 isoform X1 [K04346]
GNG12 (102175543): guanine nucleotide-binding protein G(I)/G(S)/G(O) subunit gamma-12 [K04347]
GNG14 (102182581): guanine nucleotide-binding protein G(I)/G(S)/G(O) subunit gamma-12 [K04347]
RASGRP1 (102173007): RAS guanyl-releasing protein 1 [K04350]
EGF (106502173): LOW QUALITY PROTEIN: pro-epidermal growth factor [K04357]
FGF17 (102169384): fibroblast growth factor 17 isoform X1 [K04358]
FGF9 (102169602): fibroblast growth factor 9 [K04358]
FGF4 (102170206): fibroblast growth factor 4 [K04358]
FGF5 (102171226): fibroblast growth factor 5 precursor [K04358]
FGF20 (102171403): fibroblast growth factor 20 [K04358]
FGF22 (102171599): fibroblast growth factor 22 isoform X2 [K04358]
FGF10 (102174339): fibroblast growth factor 10 [K04358]
FGF18 (102178396): fibroblast growth factor 18 [K04358]
FGF7 (102178454): fibroblast growth factor 7 [K04358]
FGF8 (102179261): fibroblast growth factor 8 isoform X1 [K04358]
FGF16 (102179273): fibroblast growth factor 16 [K04358]
FGF6 (102180381): fibroblast growth factor 6 [K04358]
FGF3 (108634211): fibroblast growth factor 3 [K04358]
PDGFA (102174268): platelet-derived growth factor subunit A isoform X1 [K04359]
EGFR (102172767): epidermal growth factor receptor [K04361; EC 2.7.10.1]
FGFR1 (102180282): fibroblast growth factor receptor 1 isoform X1 [K04362; EC 2.7.10.1]
PDGFRA (102174007): platelet-derived growth factor receptor alpha [K04363; EC 2.7.10.1]
GRB2 (102170356): growth factor receptor-bound protein 2 [K04364]
BRAF (102174360): serine/threonine-protein kinase B-raf isoform X1 [K04365; EC 2.7.11.1]
RAF1 (108638619): RAF proto-oncogene serine/threonine-protein kinase [K04366; EC 2.7.11.1]
MAP2K1 (102190520): dual specificity mitogen-activated protein kinase kinase 1 isoform X4 [K04368; EC 2.7.12.2]
MAP2K2 (102175285): dual specificity mitogen-activated protein kinase kinase 2 [K04369; EC 2.7.12.2]
MAPK1 (102186040): mitogen-activated protein kinase 1 [K04371; EC 2.7.11.24]
MAPK3 (102188824): mitogen-activated protein kinase 3 [K04371; EC 2.7.11.24]
ELK1 (102170129): ETS domain-containing protein Elk-1 [K04375]
MYC (102171262): myc proto-oncogene protein [K04377]
FOS (102171520): proto-oncogene c-Fos [K04379]
AXIN2 (102180348): axin-2 isoform X1 [K04385]
TGFBR2 (100861300): LOW QUALITY PROTEIN: TGF-beta receptor type-2 [K04388; EC 2.7.11.30]
FASLG (102178753): tumor necrosis factor ligand superfamily member 6 [K04389]
FAS (102180451): tumor necrosis factor receptor superfamily member 6 precursor [K04390]
RAC1 (102173438): ras-related C3 botulinum toxin substrate 1 isoform X1 [K04392]
CDC42 (102188638): cell division control protein 42 homolog isoform X1 [K04393]
CASP7 (100861343): caspase-7 [K04397; EC 3.4.22.60]
CASP8 (102169919): caspase-8 isoform X1 [K04398; EC 3.4.22.61]
CASP9 (102174681): caspase-9 [K04399; EC 3.4.22.62]
GADD45A (102179904): growth arrest and DNA damage-inducible protein GADD45 alpha [K04402]
GADD45B (102183684): growth arrest and DNA damage-inducible protein GADD45 beta [K04402]
GADD45G (102188317): growth arrest and DNA damage-inducible protein GADD45 gamma [K04402]
STK4 (102185193): serine/threonine kinase 4 [K04411]
CRK (102174330): adapter molecule crk isoform X1 [K04438]
CRKL (102175206): crk-like protein [K04438]
MAPK8 (100861087): mitogen-activated protein kinase 8 isoform X1 [K04440; EC 2.7.11.24]
MAPK9 (102170408): mitogen-activated protein kinase 9 isoform X1 [K04440; EC 2.7.11.24]
MAPK10 (102182774): mitogen-activated protein kinase 10 isoform X1 [K04440; EC 2.7.11.24]
RPS6KA5 (102191054): ribosomal protein S6 kinase alpha-5 isoform X1 [K04445; EC 2.7.11.1]
JAK2 (102180670): tyrosine-protein kinase JAK2 [K04447; EC 2.7.10.2]
JUN (102185423): transcription factor AP-1 [K04448]
TP53 (102169621): cellular tumor antigen p53 [K04451]
MAX (102176130): protein max isoform X1 [K04453]
AKT1 (100860904): RAC-alpha serine/threonine-protein kinase [K04456; EC 2.7.11.1]
AKT3 (102174051): RAC-gamma serine/threonine-protein kinase isoform X1 [K04456; EC 2.7.11.1]
AKT2 (102187521): RAC-beta serine/threonine-protein kinase [K04456; EC 2.7.11.1]
MECOM (102182261): MDS1 and EVI1 complex locus protein EVI1 isoform X1 [K04462; EC 2.1.1.367]
CHUK (102181262): inhibitor of nuclear factor kappa-B kinase subunit alpha isoform X1 [K04467; EC 2.7.11.10]
NFKB2 (102191581): nuclear factor NF-kappa-B p100 subunit isoform X1 [K04469]
RAD51 (102177525): DNA repair protein RAD51 homolog 1 [K04482]
TCF7L1 (102187776): transcription factor 7-like 1 [K04490]
TCF7L2 (102180102): transcription factor 7-like 2 isoform X1 [K04491]
LEF1 (100860901): lymphoid enhancer-binding factor 1 [K04492]
CTBP2 (102173064): C-terminal-binding protein 2 isoform X1 [K04496; EC 1.1.1.428]
CTBP1 (106502236): C-terminal-binding protein 1 isoform X1 [K04496; EC 1.1.1.428]
EP300 (102187383): histone acetyltransferase p300 isoform X1 [K04498; EC 2.3.1.48]
CREBBP (102187824): CREB-binding protein [K04498; EC 2.3.1.48]
SMAD2 (102188455): mothers against decapentaplegic homolog 2 isoform X1 [K04500]

The pathway described above: Pathways in cancer - Capra hircus (goat)
KEGG pathway chx05200
Class: Human Diseases > Cancer: overview
